KBase model GCF_000007305.1: Glycerophospholipid metabolism
Organism: Pyrococcus furiosus DSM 3638
57 reactions and 3 genes.
The model file names no subsystems; reactions are grouped by the subsystem or pathway that their identifiers have in BiGG, VMH, KEGG or MetaCyc, so a group may be only a fragment of its pathway.

1. Lysophospholipase L1 (2-acylglycerophosphoethanolamine, n-C16:1) (periplasm), EC 3.1.1.5
   H2O + 1-Acyl-sn-glycero-3-phosphoethanolamine hexadec-9-enoyl <-> H+ + Glycerophosphoethanolamine + hexadecenoate  (cytosol)
   Genes: PF_RS02460

2. Lysophospholipase L2 (2-acylglycerophosphoethanolamine, n-C12:0), EC 3.1.1.5
   H2O + 2-Acyl-sn-glycero-3-phosphoethanolamine dodecanoyl <-> H+ + Glycerophosphoethanolamine + ddca  (cytosol)
   Genes: PF_RS02460

3. Lysophospholipase L1 (2-acylglycerophosphoethanolamine, n-C18:1) (periplasm), EC 3.1.1.5
   H2O + L-2-Lysophosphatidylethanolamine <-> H+ + Glycerophosphoethanolamine + octadecenoate  (cytosol)
   Genes: PF_RS02460

4. Lysophospholipase L2 (2-acylglycerophosphoethanolamine, n-C16:0), EC 3.1.1.5
   H2O + 2-Acyl-sn-glycero-3-phosphoethanolamine (n-C16:0) <-> H+ + Palmitate + Glycerophosphoethanolamine  (cytosol)
   Genes: PF_RS02460

5. Lysophospholipase L1 (2-acylglycerophosphotidate, n-C16:0) (periplasm), EC 3.1.1.5
   H2O + 1-hexadecanoyl-sn-glycerol 3-phosphate <-> 2 H+ + Glycerol-3-phosphate + Palmitate  (cytosol)
   Genes: PF_RS02460

6. Lysophospholipase L2 (2-acylglycerophosphotidate, n-C12:0), EC 3.1.1.5
   H2O + 2-dodecanoyl-sn-glycerol 3-phosphate <-> 2 H+ + Glycerol-3-phosphate + ddca  (cytosol)
   Genes: PF_RS02460

7. Lysophospholipase L1 (2-acylglycerophosphotidate, n-C12:0) (periplasm), EC 3.1.1.5
   H2O + 1-dodecanoyl-sn-glycerol 3-phosphate <-> H+ + Glycerol-3-phosphate + ddca  (cytosol)
   Genes: PF_RS02460

8. Lysophospholipase L2 (2-acylglycerophosphotidate, n-C18:1), EC 3.1.1.5
   H2O + 2-octadec-11-enoyl-sn-glycerol 3-phosphate <-> 2 H+ + Glycerol-3-phosphate + octadecenoate  (cytosol)
   Genes: PF_RS02460

9. Glycerophosphodiester phosphodiesterase (Glycerophosphoglycerol), EC 3.1.4.46
   H2O + Glycerophosphoglycerol <-> H+ + Glycerol-3-phosphate + Glycerol  (cytosol)
   Genes: PF_RS10125

10. Lysophospholipase L1 (2-acylglycerophosphotidate, n-C18:1) (periplasm), EC 3.1.1.5
   H2O + 1-octadec-11-enoyl-sn-glycerol 3-phosphate <-> 2 H+ + Glycerol-3-phosphate + octadecenoate  (cytosol)
   Genes: PF_RS02460

11. Phosphatidylglycerol synthase (n-C16:0), EC 2.7.8.5
   Glycerol-3-phosphate + CDP-1,2-dihexadecanoylglycerol <-> CMP + Phosphatidylglycerophosphate dihexadecanoyl  (cytosol)
   Genes: pgsA [PF_RS02375]

12. Phosphatidylglycerol synthase (n-C18:1), EC 2.7.8.5
   Glycerol-3-phosphate + CDP-1,2-dioctadec-11-enoylglycerol <-> CMP + Phosphatidylglycerophosphate dioctadec-11-enoyl  (cytosol)
   Genes: pgsA [PF_RS02375]

13. Lysophospholipase L2 (2-acylglycerophosphotidate, n-C18:0), EC 3.1.1.5
   H2O + 2-octadecanoyl-sn-glycerol 3-phosphate <-> 2 H+ + Glycerol-3-phosphate + ocdca  (cytosol)
   Genes: PF_RS02460

14. Lysophospholipase L1 (2-acylglycerophosphotidate, n-C18:0) (periplasm), EC 3.1.1.5
   H2O + 1-octadecanoyl-sn-glycerol 3-phosphate <-> H+ + Glycerol-3-phosphate + ocdca  (cytosol)
   Genes: PF_RS02460

15. Lysophospholipase L2 (2-acylglycerophosphotidate, n-C16:1), EC 3.1.1.5
   H2O + 2-hexadec-9-enoyl-sn-glycerol 3-phosphate <-> 2 H+ + Glycerol-3-phosphate + hexadecenoate  (cytosol)
   Genes: PF_RS02460

16. Phosphatidylglycerol synthase (n-C18:0), EC 2.7.8.5
   Glycerol-3-phosphate + CDP-1,2-dioctadecanoylglycerol <-> CMP + Phosphatidylglycerophosphate dioctadecanoyl  (cytosol)
   Genes: pgsA [PF_RS02375]

17. Lysophospholipase L2 (2-acylglycerophosphotidate, n-C16:0), EC 3.1.1.5
   H2O + 2-hexadecanoyl-sn-glycerol 3-phosphate <-> 2 H+ + Glycerol-3-phosphate + Palmitate  (cytosol)
   Genes: PF_RS02460

18. Phosphatidylglycerol synthase (n-C14:1), EC 2.7.8.5
   Glycerol-3-phosphate + CDP-1,2-ditetradec-7-enoylglycerol <-> CMP + Phosphatidylglycerophosphate ditetradec-7-enoyl  (cytosol)
   Genes: pgsA [PF_RS02375]

19. Lysophospholipase L2 (2-acylglycerophosphotidate, n-C14:0), EC 3.1.1.5
   H2O + 2-tetradecanoyl-sn-glycerol 3-phosphate <-> 2 H+ + Glycerol-3-phosphate + Myristic acid  (cytosol)
   Genes: PF_RS02460

20. Phosphatidylglycerol synthase (n-C14:0), EC 2.7.8.5
   Glycerol-3-phosphate + CDP-1,2-ditetradecanoylglycerol <-> CMP + Phosphatidylglycerophosphate ditetradecanoyl  (cytosol)
   Genes: pgsA [PF_RS02375]

21. Lysophospholipase L1 (2-acylglycerophosphotidate, n-C16:1) (periplasm), EC 3.1.1.5
   H2O + 1-hexadec-9-enoyl-sn-glycerol 3-phosphate <-> 2 H+ + Glycerol-3-phosphate + hexadecenoate  (cytosol)
   Genes: PF_RS02460

22. Lysophospholipase L1 (2-acylglycerophosphotidate, n-C14:0) (periplasm), EC 3.1.1.5
   H2O + 1-tetradecanoyl-sn-glycerol 3-phosphate <-> H+ + Glycerol-3-phosphate + Myristic acid  (cytosol)
   Genes: PF_RS02460

23. Phosphatidylglycerol synthase (n-C12:0), EC 2.7.8.5
   Glycerol-3-phosphate + CDP-1,2-didodecanoylglycerol <-> CMP + Phosphatidylglycerophosphate didodecanoyl  (cytosol)
   Genes: pgsA [PF_RS02375]

24. Phosphatidylglycerol synthase (n-C16:1), EC 2.7.8.5
   Glycerol-3-phosphate + CDP-1,2-dihexadec-9-enoylglycerol <-> CMP + Phosphatidylglycerophosphate dihexadec-9-enoyl  (cytosol)
   Genes: pgsA [PF_RS02375]

25. Lysophospholipase L2 (2-acylglycerophosphoethanolamine, n-C14:0), EC 3.1.1.5
   H2O + 2-Acyl-sn-glycero-3-phosphoethanolamine tetradecanoyl <-> H+ + Glycerophosphoethanolamine + Myristic acid  (cytosol)
   Genes: PF_RS02460

26. Lysophospholipase L2 (2-acylglycerophosphoethanolamine, n-C18:1), EC 3.1.1.5
   H2O + 2-Acyl-sn-glycero-3-phosphoethanolamine octadec-11-enoyl <-> H+ + Glycerophosphoethanolamine + octadecenoate  (cytosol)
   Genes: PF_RS02460

27. Lysophospholipase L2 (2-acylglycerophosphoethanolamine, n-C18:0), EC 3.1.1.5
   H2O + 2-Acyl-sn-glycero-3-phosphoethanolamine (n-C18:0) <-> H+ + Glycerophosphoethanolamine + ocdca  (cytosol)
   Genes: PF_RS02460

28. Lysophospholipase L1 (2-acylglycerophosphoethanolamine, n-C14:0) (periplasm), EC 3.1.1.5
   H2O + 1-Acyl-sn-glycero-3-phosphoethanolamine tetradecanoyl <-> H+ + Glycerophosphoethanolamine + Myristic acid  (cytosol)
   Genes: PF_RS02460

29. Lysophospholipase L1 (2-acylglycerophosphoethanolamine, n-C12:0) (periplasm), EC 3.1.1.5
   H2O + 1-Acyl-sn-glycero-3-phosphoethanolamine dodecanoyl <-> H+ + Glycerophosphoethanolamine + ddca  (cytosol)
   Genes: PF_RS02460

30. sn-Glycero-3-phosphoethanolamine glycerophosphohydrolase, EC 3.1.4.2, 3.1.4.46
   H2O + Glycerophosphoethanolamine -> H+ + Glycerol-3-phosphate + Aminoethanol  (cytosol)
   Genes: PF_RS10125

31. Lysophospholipase L1 (2-acylglycerophosphoethanolamine, n-C16:0) (periplasm), EC 3.1.1.5
   H2O + 1-Acyl-sn-glycero-3-phosphoethanolamine hexadecanoyl <-> H+ + Palmitate + Glycerophosphoethanolamine  (cytosol)
   Genes: PF_RS02460

32. Lysophospholipase L1 (2-acylglycerophosphoglycerol, n-C16:0) (periplasm), EC 3.1.1.5
   H2O + 1-Acyl-sn-glycero-3-phosphoglycerol hexadecanoyl <-> H+ + Palmitate + Glycerophosphoglycerol  (cytosol)
   Genes: PF_RS02460

33. Lysophospholipase L2 (2-acylglycerophosphoglycerol, n-C16:0), EC 3.1.1.5
   H2O + 2-Acyl-sn-glycero-3-phosphoglycerol hexadecanoyl <-> H+ + Palmitate + Glycerophosphoglycerol  (cytosol)
   Genes: PF_RS02460

34. Lysophospholipase L1 (2-acylglycerophosphoglycerol, n-C16:1) (periplasm), EC 3.1.1.5
   H2O + 1-Acyl-sn-glycero-3-phosphoglycerol hexadec-9-enoyl <-> H+ + Glycerophosphoglycerol + hexadecenoate  (cytosol)
   Genes: PF_RS02460

35. Lysophospholipase L2 (2-acylglycerophosphoglycerol, n-C12:0), EC 3.1.1.5
   H2O + 2-Acyl-sn-glycero-3-phosphoglycerol dodecanoyl <-> H+ + ddca + Glycerophosphoglycerol  (cytosol)
   Genes: PF_RS02460

36. Lysophospholipase L1 (2-acylglycerophosphoglycerol, n-C12:0) (periplasm), EC 3.1.1.5
   H2O + 1-Acyl-sn-glycero-3-phosphoglycerol dodecanoyl <-> H+ + ddca + Glycerophosphoglycerol  (cytosol)
   Genes: PF_RS02460

37. Lysophospholipase L1 (2-acylglycerophosphoglycerol, n-C18:0) (periplasm), EC 3.1.1.5
   H2O + 1-Acyl-sn-glycero-3-phosphoglycerol octadecanoyl <-> H+ + ocdca + Glycerophosphoglycerol  (cytosol)
   Genes: PF_RS02460

38. Lysophospholipase L2 (2-acylglycerophosphoglycerol, n-C18:0), EC 3.1.1.5
   H2O + 2-Acyl-sn-glycero-3-phosphoglycerol octadecanoyl <-> H+ + ocdca + Glycerophosphoglycerol  (cytosol)
   Genes: PF_RS02460

39. Phospholipase A2 (phosphatidylglycerol, n-C18:0) (periplasm), EC 3.1.1.4
   H+ + ocdca + 1-Acyl-sn-glycero-3-phosphoglycerol octadecanoyl -> H2O + Phosphatidylglycerol dioctadecanoyl  (cytosol)

40. Lysophospholipase L1 (2-acylglycerophosphoglycerol, n-C14:1) (periplasm), EC 3.1.1.5
   H2O + 1-Acyl-sn-glycero-3-phosphoglycerol tetradec-7-enoyl <-> H+ + Glycerophosphoglycerol + tetradecenoate  (cytosol)
   Genes: PF_RS02460

41. Lysophospholipase L2 (2-acylglycerophosphoglycerol, n-C14:0), EC 3.1.1.5
   H2O + 2-Acyl-sn-glycero-3-phosphoglycerol tetradecanoyl <-> H+ + Glycerophosphoglycerol + Myristic acid  (cytosol)
   Genes: PF_RS02460

42. Lysophospholipase L2 (2-acylglycerophosphoglycerol, n-C18:1), EC 3.1.1.5
   H2O + 2-Acyl-sn-glycero-3-phosphoglycerol octadec-11-enoyl <-> H+ + Glycerophosphoglycerol + octadecenoate  (cytosol)
   Genes: PF_RS02460

43. Lysophospholipase L1 (2-acylglycerophosphoglycerol, n-C14:0) (periplasm), EC 3.1.1.5
   H2O + 1-Acyl-sn-glycero-3-phosphoglycerol tetradecanoyl <-> H+ + Glycerophosphoglycerol + Myristic acid  (cytosol)
   Genes: PF_RS02460

44. Lysophospholipase L1 (2-acylglycerophosphoglycerol, n-C18:1) (periplasm), EC 3.1.1.5
   H2O + 1-Acyl-sn-glycero-3-phosphoglycerol octadec-11-enoyl <-> H+ + Glycerophosphoglycerol + octadecenoate  (cytosol)
   Genes: PF_RS02460

45. Lysophospholipase L2 (2-acylglycerophosphoglycerol, n-C16:1), EC 3.1.1.5
   H2O + 2-Acyl-sn-glycero-3-phosphoglycerol hexadec-9-enoyl <-> H+ + Glycerophosphoglycerol + hexadecenoate  (cytosol)
   Genes: PF_RS02460

46. Lysophospholipase L2 (2-acylglycerophosphoethanolamine, n-C16:1), EC 3.1.1.5
   H2O + 2-Acyl-sn-glycero-3-phosphoethanolamine hexadec-9-enoyl <-> H+ + Glycerophosphoethanolamine + hexadecenoate  (cytosol)
   Genes: PF_RS02460

47. Lysophospholipase L1 (2-acylglycerophosphoethanolamine, n-C14:1) (periplasm), EC 3.1.1.5
   H2O + 1-Acyl-sn-glycero-3-phosphoethanolamine tetradec-7-enoyl <-> H+ + Glycerophosphoethanolamine + tetradecenoate  (cytosol)
   Genes: PF_RS02460

48. sn-Glycero-3-phosphocholine glycerophosphohydrolase, EC 3.1.4.2, 3.1.4.46
   H2O + Glycerophosphocholine -> H+ + Glycerol-3-phosphate + Choline  (cytosol)
   Genes: PF_RS10125

49. Lysophospholipase L1 (2-acylglycerophosphotidate, n-C14:1) (periplasm), EC 3.1.1.5
   H2O + 1-tetradec-7-enoyl-sn-glycerol 3-phosphate -> 2 H+ + Glycerol-3-phosphate + tetradecenoate  (cytosol)
   Genes: PF_RS02460

50. Lysophospholipase L2 (2-acylglycerophosphoglycerol, n-C14:1), EC 3.1.1.5
   H2O + 2-Acyl-sn-glycero-3-phosphoglycerol tetradec-7-enoyl -> H+ + Glycerophosphoglycerol + tetradecenoate  (cytosol)
   Genes: PF_RS02460

51. Lysophospholipase L2 (2-acylglycerophosphoethanolamine, n-C14:1), EC 3.1.1.5
   H2O + 2-Acyl-sn-glycero-3-phosphoethanolamine tetradec-7-enoyl -> H+ + Glycerophosphoethanolamine + tetradecenoate  (cytosol)
   Genes: PF_RS02460

52. Lysophospholipase L1 (2-acylglycerophosphoethanolamine, n-C18:0) (periplasm), EC 3.1.1.5
   H2O + H+ + L-2-Lysophosphatidylethanolamine -> Glycerophosphoethanolamine + ocdca  (cytosol)
   Genes: PF_RS02460

53. Lysophospholipase L2 (2-acylglycerophosphotidate, n-C14:1), EC 3.1.1.5
   H2O + 2-tetradec-7-enoyl-sn-glycerol 3-phosphate -> 2 H+ + Glycerol-3-phosphate + tetradecenoate  (cytosol)
   Genes: PF_RS02460

54. CDP-diacylglycerol synthetase (n-C18:0), EC 2.7.7.41
   CTP + 1,2-dioctadecanoyl-sn-glycerol 3-phosphate -> PPi + H+ + CDP-1,2-dioctadecanoylglycerol  (cytosol)

55. Phosphatidylserine syntase (n-C18:0), EC 2.7.8.8
   L-Serine + CDP-1,2-dioctadecanoylglycerol -> CMP + 2 H+ + phosphatidylserine dioctadecanoyl  (cytosol)

56. Phosphatidylserine decarboxylase (n-C18:0), EC 4.1.1.65
   2 H+ + phosphatidylserine dioctadecanoyl -> CO2 + phosphatidylethanolamine dioctadecanoyl  (cytosol)

57. sn-Glycerol-3-phosphate:NAD+ 2-oxidoreductase, EC 1.1.1.8, 1.1.1.94
   NADH + H+ + Glycerone-phosphate -> NAD + Glycerol-3-phosphate  (cytosol)